A KEGG organism pathway
Organism: Phormidium yuhuli (Prokaryotes > Bacteria > Cyanobacteriota > Phormidium)
Derived from the reference map by orthology, which does not show that the pathway is active here.
Only part of this genome's gene assignments is listed here.

[Reactions]
  trans,trans-Farnesyl diphosphate => Presqualene diphosphate. 2 trans,trans-Farnesyl diphosphate <=> Diphosphate + Presqualene diphosphate (R00702, EC 2.5.1.21). Catalysed by farnesyl-diphosphate farnesyltransferase: NEA10_17180.
  Presqualene diphosphate => Squalene. Presqualene diphosphate + NADPH + H+ <=> Diphosphate + Squalene + NADP+ (R02872, EC 2.5.1.21). Catalysed by farnesyl-diphosphate farnesyltransferase: NEA10_17180.
  Squalene <=> Diploptene (R07322, EC 5.4.99.17). Catalysed by squalene-hopene/tetraprenyl-beta-curcumene cyclase: shc (NEA10_10000).
  Squalene => Diplopterol. Squalene + H2O <=> Diplopterol (R07323, EC 4.2.1.129). Catalysed by squalene-hopene/tetraprenyl-beta-curcumene cyclase: shc.

This pathway is Sesquiterpenoid and triterpenoid biosynthesis - Phormidium yuhuli.
KEGG pathway pyh00909
Class: Metabolism > Metabolism of terpenoids and polyketides
